Pentose phosphate pathway in Endocarpon pusillum Z07020

Class: Carbohydrate degradation. Proteins placed by automatic annotation (unreviewed entries).

Sub-pathway: D-ribose 5-phosphate from D-ribulose 5-phosphate (non-oxidative stage)
Step 1 of 1: ribose-5-phosphate isomerase (EC 5.3.1.6). Genes: EPUS_06494 (U1HNJ3)
  aldehydo-D-ribose 5-phosphate = D-ribulose 5-phosphate [RHEA:14657]

Sub-pathway: D-glyceraldehyde 3-phosphate and beta-D-fructose 6-phosphate from D-ribose 5-phosphate and D-xylulose 5-phosphate (non-oxidative stage)
Step 2 of 3: transaldolase (EC 2.2.1.2). Genes: EPUS_01162 (U1HGF5), EPUS_09152 (U1HUZ9)
  D-sedoheptulose 7-phosphate + D-glyceraldehyde 3-phosphate = D-erythrose 4-phosphate + beta-D-fructose 6-phosphate [RHEA:17053]

Sub-pathway: D-ribulose 5-phosphate from D-glucose 6-phosphate (oxidative stage)
Step 1 of 3: glucose-6-phosphate dehydrogenase (NADP(+)) (EC 1.1.1.49); glucose-6-phosphate dehydrogenase [NAD(P)(+)] (EC 1.1.1.363). Genes: EPUS_02140 (U1GJD2)
  D-glucose 6-phosphate + NADP(+) = 6-phospho-D-glucono-1,5-lactone + NADPH + H(+) [RHEA:15841]
Step 2 of 3: 6-phosphogluconolactonase (EC 3.1.1.31). Genes: EPUS_02158 (U1GK86)
  6-phospho-D-glucono-1,5-lactone + H2O = 6-phospho-D-gluconate + H(+) [RHEA:12556]
Step 3 of 3: phosphogluconate dehydrogenase (NADP(+)-dependent, decarboxylating) (EC 1.1.1.44). Genes: EPUS_01767 (U1G3H5), EPUS_01759 (U1HRR9)
  6-phospho-D-gluconate + NADP(+) = D-ribulose 5-phosphate + CO2 + NADPH [RHEA:10116]

Sub-pathway: D-xylulose 5-phosphate from D-ribulose 5-phosphate (non-oxidative stage)
Step 1 of 1: ribulose-phosphate 3-epimerase (EC 5.1.3.1). Genes: EPUS_07785 (U1GG69)
  D-ribulose 5-phosphate = D-xylulose 5-phosphate [RHEA:13677]
